A KEGG organism pathway
Organism: Chromobacterium phragmitis IIBBL 274-1 (Prokaryotes > Bacteria > Betaproteobacteria > Chromobacterium)
Derived from the reference map by orthology, which does not show that the pathway is active here.

Genes:
* DK843_14020: hypothetical protein [K24915]
* DK843_20550: beta-N-acetylhexosaminidase [K12373; EC 3.2.1.52]

Name of this pathway: Lysosome - Chromobacterium phragmitis IIBBL 274-1
KEGG pathway chrb04142
Class: Cellular Processes > Transport and catabolism
